Protein modification > cysteine disulfide formation > chloroplast
Zoysia japonica ssp. nagirizaki, MapMan bin assignment (PLAZA 5.0)

Identifier: 18.12.2
Parent bin: Protein modification > cysteine disulfide formation
Child terms with annotated genes: Protein modification > cysteine disulfide formation > chloroplast > thiol-disulfide oxidoreductase (LTO1) (1); Protein modification > cysteine disulfide formation > chloroplast > protein disulfide isomerase (SCO2/CYO1) (2)

Protein modification > cysteine disulfide formation > chloroplast > thiol-disulfide oxidoreductase (LTO1) (1):
Zjn_sc00003.1.g13430.1.sm.mkhc

Protein modification > cysteine disulfide formation > chloroplast > protein disulfide isomerase (SCO2/CYO1) (2):
- Zjn_sc00018.1.g03530.1.sm.mkhc
- Zjn_sc00039.1.g01080.1.am.mk
